Glutathione metabolism - Streptomyces globisporus
KEGG pathway sgb00480
Organism: Streptomyces globisporus (Prokaryotes > Bacteria > Actinomycetota > Streptomyces)
The steps and any description are KEGG's general ones. This genome's genes are matched to them by orthology.
Class: Metabolism > Metabolism of other amino acids

Reactions
* L-Glutamate => gamma-L-Glutamyl-L-cysteine. ATP + L-Glutamate + L-Cysteine <=> ADP + Orthophosphate + gamma-L-Glutamyl-L-cysteine (R00894, EC 6.3.2.2). Catalysed by glutamate---cysteine ligase: WQO_31715; glutamate---cysteine ligase / carboxylate-amine ligase: WQO_32575.
* 5-Oxoproline => L-Glutamate. ATP + 5-Oxoproline + 2 H2O <=> ADP + Orthophosphate + L-Glutamate (R00251, EC 3.5.2.9). Catalysed by 5-oxoprolinase (ATP-hydrolysing): WQO_04825; 5-oxoprolinase (ATP-hydrolysing) subunit A: WQO_19770.
* Glutathione => Glutathione disulfide. Hydrogen peroxide + 2 Glutathione <=> Glutathione disulfide + 2 H2O (R00274, EC 1.11.1.9). Catalysed by glutathione peroxidase: WQO_04055.
* Glutathione => Cys-Gly + L-Glutamate. Glutathione + H2O <=> Cys-Gly + L-Glutamate (R00494, EC 3.4.19.13). Catalysed by gamma-glutamyltranspeptidase / glutathione hydrolase: WQO_29100, WQO_29365.
* Cys-Gly => Glycine + L-Cysteine. Cys-Gly + H2O <=> L-Cysteine + Glycine (R00899, EC 3.4.11.1, 3.4.11.2). Catalysed by leucyl aminopeptidase: WQO_08665; aminopeptidase N: WQO_07780, WQO_11005, WQO_11040.
* Glutathione + L-Amino acid => (5-L-Glutamyl)-L-amino acid + Cys-Gly. Glutathione + L-Amino acid <=> Cys-Gly + (5-L-Glutamyl)-L-amino acid (R01262, EC 2.3.2.2). Catalysed by gamma-glutamyltranspeptidase / glutathione hydrolase: WQO_29100, WQO_29365.
* R-S-Glutathione => R-S-Cysteinylglycine + L-Glutamate. R-S-Glutathione + H2O <=> R-S-Cysteinylglycine + L-Glutamate (R03916, EC 2.3.2.2). Catalysed by gamma-glutamyltranspeptidase / glutathione hydrolase: WQO_29100, WQO_29365.
* R-S-Cysteinylglycine => S-Substituted L-cysteine + Glycine. R-S-Cysteinylglycine + H2O <=> S-Substituted L-cysteine + Glycine (R04951, EC 3.4.11.1, 3.4.11.2). Catalysed by leucyl aminopeptidase: WQO_08665; aminopeptidase N: WQO_07780, WQO_11005, WQO_11040.
* NADP+ => NADPH. Isocitrate + NADP+ <=> 2-Oxoglutarate + CO2 + NADPH + H+ (R00267, EC 1.1.1.42). Catalysed by isocitrate dehydrogenase: WQO_29195.
* NADP+ => NADPH. 6-Phospho-D-gluconate + NADP+ <=> D-Ribulose 5-phosphate + CO2 + NADPH + H+ (R01528, EC 1.1.1.44). Catalysed by 6-phosphogluconate dehydrogenase: WQO_17215, WQO_31330.
* NADP+ => NADPH. beta-D-Glucose 6-phosphate + NADP+ <=> D-Glucono-1,5-lactone 6-phosphate + NADPH + H+ (R02736, EC 1.1.1.363, 1.1.1.49). Catalysed by glucose-6-phosphate 1-dehydrogenase: WQO_07420.
* Putrescine => Spermidine. S-Adenosylmethioninamine + Putrescine <=> 5'-Methylthioadenosine + Spermidine (R01920, EC 2.5.1.16). Catalysed by spermidine synthase: WQO_18605.
* Cadaverine => Aminopropylcadaverine. S-Adenosylmethioninamine + Cadaverine <=> 5'-Methylthioadenosine + Aminopropylcadaverine (R08359, EC 2.5.1.16). Catalysed by spermidine synthase: WQO_18605.
